Organism: Afipia broomeae ATCC 49717. Proteins placed by automatic annotation (unreviewed entries).

Sub-pathway: glycine from L-serine
Step 1 of 1: glycine hydroxymethyltransferase (EC 2.1.2.1). Genes: glyA (HMPREF9695_02147, K8P6U6)
  (6R)-5,10-methylene-5,6,7,8-tetrahydrofolate + glycine + H2O = (6S)-5,6,7,8-tetrahydrofolate + L-serine [RHEA:15481]

Pathway: glycine biosynthesis (amino-acid biosynthesis) in Afipia broomeae ATCC 49717.
